folate transformations II

Organism: Populus trichocarpa
Source: PoplarCyc Gramene table (computationally predicted pathway/genome database)

Reaction steps:
1. L-serine + a tetrahydrofolate <=> glycine + a 5,10-methylenetetrahydrofolate + H2O (EC 2.1.2.1; GLYOHMETRANS-RXN)
   enzyme: glycine hydroxymethyltransferase, encoded by GDPS-45898, GDPS-52591, GDPS-45851, GDPS-46030, GDPS-47254, GDPS-53111, GDPS-45739, GDPS-52768, GDPS-45741, GDPS-45744, GDPS-45740, GDPS-52177, GDPS-45896, GDPS-52229
   follows step 3, 6
2. a 5,10-methylenetetrahydrofolate + dUMP => dTMP + a 7,8-dihydrofolate (EC 2.1.1.45; THYMIDYLATESYN-RXN)
   enzyme: thymidylate synthase, encoded by GDPS-52484, GDPS-47311, GDPS-53080, GDPS-47585, GDPS-47586, GDPS-47587
   follows step 4
3. a 7,8-dihydrofolate + NADPH + H+ => a tetrahydrofolate + NADP+ (EC 1.5.1.3; DIHYDROFOLATEREDUCT-RXN)
   enzyme: dihydrofolate reductase, encoded by GDPS-52484, GDPS-47311, GDPS-53080, GDPS-47585, GDPS-47586, GDPS-47587
4. glycine + a tetrahydrofolate + NAD+ => a 5,10-methylenetetrahydrofolate + ammonium + CO2 + NADH (EC 1.4.1.27; GCVMULTI-RXN)
   no enzyme is linked to this step in the database
   follows step 6
5. a 5,10-methylenetetrahydrofolate + H+ + NADH => a 5-methyltetrahydrofolate + NAD+ (EC 1.5.1.20; 1.5.1.20-RXN)
   enzyme: methylenetetrahydrofolate reductase [NAD(P)H], encoded by GDPS-52380, GDPS-49628
   follows step 1
6. L-homocysteine + a 5-methyltetrahydrofolate => L-methionine + a tetrahydrofolate (EC 2.1.1.13; HOMOCYSMETB12-RXN)
   no enzyme is linked to this step in the database
7. a tetrahydrofolate + ATP + formate <=> an N10-formyltetrahydrofolate + ADP + phosphate (EC 6.3.4.3; FORMATETHFLIG-RXN)
   enzyme: formate-tetrahydrofolate ligase, encoded by GDPS-48188, GDPS-52277, GDPS-50198
8. a 5,10-methylenetetrahydrofolate + NADP+ <=> a 5,10-methenyltetrahydrofolate + NADPH (EC 1.5.1.5; METHYLENETHFDEHYDROG-NADP-RXN)
   enzyme: methylenetetrahydrofolate dehydrogenase (NADP+), encoded by GDPS-47185, GDPS-51579, GDPS-47951, GDPS-51478
   follows step 1, 4
9. a (6S)-5-formyltetrahydrofolate + ATP => a 5,10-methenyltetrahydrofolate + ADP + phosphate (EC 6.3.3.2; 5-FORMYL-THF-CYCLO-LIGASE-RXN)
   no enzyme is linked to this step in the database
   follows step 10
10. a 5,10-methenyltetrahydrofolate + H2O => a (6S)-5-formyltetrahydrofolate + H+ (RXN-6321)
   no enzyme is linked to this step in the database
   follows step 8
11. a 5,10-methenyltetrahydrofolate + H2O <=> an N10-formyltetrahydrofolate + H+ (EC 3.5.4.9; METHENYLTHFCYCLOHYDRO-RXN)
   enzyme: methenyltetrahydrofolate cyclohydrolase, encoded by GDPS-47185, GDPS-51579, GDPS-47951, GDPS-51478
   follows step 9, 8

Genes (29): GDPS-45898, GDPS-52591, GDPS-45851, GDPS-46030, GDPS-47254, GDPS-53111, GDPS-45739, GDPS-52768, GDPS-45741, GDPS-45744, GDPS-45740, GDPS-52177, GDPS-45896, GDPS-52229, GDPS-52484, GDPS-47311, GDPS-53080, GDPS-47585, GDPS-47586, GDPS-47587, GDPS-52380, GDPS-49628, GDPS-48188, GDPS-52277, GDPS-50198, GDPS-47185, GDPS-51579, GDPS-47951, GDPS-51478

Identifier: PWY-3841
Pathway class: Folate Transformations
Evidence in the reference record: computational

Summary (from the reference record of this pathway):
General information: The formation of the formyl and methyl derivatives of tetrahydrofolate (vitamin B9) (tetrahydrofolate biosynthesis II) directly involved in or representing sidesteps of the biosynthesis of this vital cofactors [PMID 9190084] [PMID 10785666] is displayed in this pathway. Folates are involved in a wide range of key metabolic functions in plants [PMID 11960743] [PMID 12644692] mediating fluxes through C1-pathways with a high demand for methylated compounds such as secondary metabolites [PMID 11337394]. Plants prefer the polyglutamylated forms of folates (compare folate polyglutamylation, folate polyglutamylation II) since the turnover rate of those compounds is markedly increased [PMID 9190084] and meets the high demands for folates as observed in plants [PMID 11960743]. In addition the conjugated forms of folate facilitate the retention of the vitamin within the cell and its subcellular compartments [PMID 1916088]. The plant enzymes involved in this pathway, although essentially catalyzing the same steps, have been found to differ in many regards from their bacterial counterparts [PMID 9190084] [PMID 14745019] [PMID 15500462]. Special information: Folates are tripartite molecules and are made up of pterin, p-aminobenzoate (pPABA) and glutamate moieties. The one-carbon units are either attached to the N-5 of the pterin moietie, to the N-10 of the pPAPA moiety or are brigded in between those two (e.g. 5,10-methenyl or methylene-THF). The different forms of folates are jointly connected and easily convertible into each other through a tight network of reactions (folate transformations I). Most of the enzymes have been identified in plants but some of them such as the formyltetrahydrofolate deformylase, presumably involved in the mutual conversion of tetrahydrofolate and its 10-formyl derivative remain to be demonstrated. Among the many folates (6S)-5-formyl-tetrahydrofolate mono-L-glutamate is the most enigmatic compound involved in the folate biosynthesis. (6S)-5-formyl-tetrahydrofolate mono-L-glutamate is the only folate derivative that does not serve as a cofactor in the C1-metabolism, but it is the most frequent and stable form of folates found in plants [PMID 8480361]. Moreover, (6S)-5-formyl-tetrahydrofolate mono-L-glutamate is known to inhibit most of the folate dependent enzymes at physiological concentrations. The biological role of this compound is still poorly understood but it has been discussed as factor involved in the regulation of essential biosynthetic steps such as the formation of serine during photorespiration [PMID 15888445] [PMID 12207015]. The complete set of folate enzymes is only present in mitochondria. However, the recent discovery that folylpolyglutamate synthases are present in cytosol, mitochondria and plastids with each of them encoded by a different gene in Arabidopsis thaliana [PMID 11752472] points to the fact that at least parts of the pathway can be carried out independently in those compartments. Interestingly, the enzyme hydrolyzing the polyglutamylated folates (γ-glutamyl hydrolase) has been found to be an extracellular enzyme in plants [PMID 8912628]. Consequently, the transport and exact conversion of folates and their derivatives within the different cell compartments and their regulation pattern remains to be clarified before successfully attempting the endeavor to genetically engineer this pathway.
